Galactose metabolism in Labilibaculum filiforme

Class: Carbohydrate metabolism. Proteins placed by automatic annotation (unreviewed entries).

Member: UDP-glucose--hexose-1-phosphate uridylyltransferase (EC 2.7.7.12). Genes: BZG02_11460 (A0A2N3HXM6)
  alpha-D-galactose 1-phosphate + UDP-alpha-D-glucose = alpha-D-glucose 1-phosphate + UDP-alpha-D-galactose [RHEA:13989]
Member: UDP-glucose 4-epimerase (EC 5.1.3.2). Genes: BZG02_11455 (A0A2N3HXQ0), BZG02_04255 (A0A2N3I422)
  UDP-alpha-D-glucose = UDP-alpha-D-galactose [RHEA:22168]
